# Solute transport > carrier-mediated transport > DMT superfamily

Organism: Cyanidioschyzon merolae
Source: MapMan bin assignment (Mercator4 X4, Ensembl Plants 39)

Solute transport > carrier-mediated transport > DMT superfamily > NST-TPT group (8):
- CML085C
- CYME_CMK114C (similar to glucose-6-phosphate/phosphate-translocator precursor)
- CYME_CMN021C (similar to UDP-sugar transporter)
- CYME_CMN328C (probable phosphate/phosphoenolpyruvate translocator precursor)
- CYME_CMO055C (similar to UDP-sugar transporter)
- CYME_CMO220C (similar to UDP-galactose transporter)
- CYME_CMO269C (probable glucose 6 phosphate/phosphate translocator)
- CYME_CMS488C (similar to glucose-6-phosphate/phosphate translocator)

Solute transport > carrier-mediated transport > DMT superfamily > CLT glutathione transporter (2):
- CYME_CMM254C (hypothetical protein)
- CYME_CMH097C (hypothetical protein)

Solute transport > carrier-mediated transport > DMT superfamily > TPPT-type solute transporter (1):
- CYME_CMB075C (unknown transporter)

Identifier: 24.2.1
Parent bin: Solute transport > carrier-mediated transport
Child terms with annotated genes: Solute transport > carrier-mediated transport > DMT superfamily > NST-TPT group (8); Solute transport > carrier-mediated transport > DMT superfamily > CLT glutathione transporter (2); Solute transport > carrier-mediated transport > DMT superfamily > TPPT-type solute transporter (1)
